Organism: Brassica juncea

Inferred computationally, by protein orthology, from the curated rice pathway; names of forms and residue numbers follow that pathway's proteins.

Steps:

(1) Homoserine O-acetyltransferase
Reaction: homoserine + Ac-CoA -> O-acetyl-L-homoserine + CoA-SH
Compartment: cytosol
Catalyst: Homologues of hydrolase (LOC_OS02G47780.1), homoserine O-acetyltransferase activity (EC 2.3.1.31)
Where:
  homoserine = L-homoserine
  Ac-CoA = acetyl-CoA(4-)
  CoA-SH = coenzyme A(4-)
  Homologues of hydrolase (LOC_OS02G47780.1) = any of BjuB05g60610S, BjuA01g41780S, BjuA08g18640S, BjuA01g41770S, BjuB05g60600S, BjuB03g47620S

Participating genes (6): BjuA01g41770S, BjuA01g41780S, BjuA08g18640S, BjuB03g47620S, BjuB05g60600S, BjuB05g60610S

Name of the pathway: Homocysteine biosynthesis
Plant Reactome R-BJU-1119450; GO: obsolete homocysteine biosynthetic process (GO:0071268)

Parent pathway: Amino acid biosynthesis